One subsystem of AGORA2 Intestinimonas butyriciproducens SRB 521 5 I, a genome-scale metabolic model of Intestinimonas butyriciproducens SRB 521 5 I, version 2.01: 9 reactions and 12 genes.
Reactions are grouped by the subsystem they have in other AGORA2 strains.

1. Acetyl Coenzyme A C-Acetyltransferase, EC 2.3.1.9
   2 Acetyl-CoA <-> Acetoacetyl-CoA + CoA  (cytoplasm)
   Genes: Intestinimonas_butyriciproducens_SRB_521_5_I__.RAST.CDS.675 or Intestinimonas_butyriciproducens_SRB_521_5_I__.RAST.CDS.3316 or Intestinimonas_butyriciproducens_SRB_521_5_I__.RAST.CDS.688 or Intestinimonas_butyriciproducens_SRB_521_5_I__.RAST.CDS.2954 or Intestinimonas_butyriciproducens_SRB_521_5_I__.RAST.CDS.873 or Intestinimonas_butyriciproducens_SRB_521_5_I__.RAST.CDS.675 or Intestinimonas_butyriciproducens_SRB_521_5_I__.RAST.CDS.2954 or Intestinimonas_butyriciproducens_SRB_521_5_I__.RAST.CDS.3316 or Intestinimonas_butyriciproducens_SRB_521_5_I__.RAST.CDS.688 or Intestinimonas_butyriciproducens_SRB_521_5_I__.RAST.CDS.873

2. anthranilate synthase, EC 4.1.3.27
   chorismate + L-glutamine -> anthranilate + L-glutamate + H+ + Pyruvate  (cytoplasm)
   Genes: Intestinimonas_butyriciproducens_SRB_521_5_I__.RAST.CDS.1569 and Intestinimonas_butyriciproducens_SRB_521_5_I__.RAST.CDS.1570

3. anthranilate phosphoribosyltransferase, EC 2.4.2.18
   anthranilate + 5-Phospho-alpha-D-ribose 1-diphosphate -> Diphosphate + N-(5-Phospho-D-ribosyl)anthranilate  (cytoplasm)
   Genes: Intestinimonas_butyriciproducens_SRB_521_5_I__.RAST.CDS.1568

4. phosphoribosylanthranilate isomerase, EC 5.3.1.24
   N-(5-Phospho-D-ribosyl)anthranilate <-> 1-(2-Carboxyphenylamino)-1-deoxy-D-ribulose 5-phosphate  (cytoplasm)
   Genes: Intestinimonas_butyriciproducens_SRB_521_5_I__.RAST.CDS.1566

5. indole-3-glycerol-phosphate synthase, EC 4.1.1.48
   1-(2-Carboxyphenylamino)-1-deoxy-D-ribulose 5-phosphate + H+ -> C-(3-Indolyl)-glycerol 3-phosphate + CO2 + H2O  (cytoplasm)
   Genes: Intestinimonas_butyriciproducens_SRB_521_5_I__.RAST.CDS.1567

6. tryptophan synthase (indoleglycerol phosphate), EC 4.2.1.20
   C-(3-Indolyl)-glycerol 3-phosphate + L-serine -> Glyceraldehyde 3-phosphate + H2O + L-tryptophan  (cytoplasm)
   Genes: Intestinimonas_butyriciproducens_SRB_521_5_I__.RAST.CDS.1564 and Intestinimonas_butyriciproducens_SRB_521_5_I__.RAST.CDS.1565

7. (1S,2R)-1-C-(indol-3-yl)glycerol 3-phosphate, EC 4.2.1.20
   C-(3-Indolyl)-glycerol 3-phosphate <-> Glyceraldehyde 3-phosphate + Indole  (cytoplasm)
   Genes: Intestinimonas_butyriciproducens_SRB_521_5_I__.RAST.CDS.1564 and Intestinimonas_butyriciproducens_SRB_521_5_I__.RAST.CDS.1565

8. tryptophan synthase (indole), EC 4.2.1.122, 4.2.1.20
   Indole + L-serine -> H2O + L-tryptophan  (cytoplasm)
   Genes: Intestinimonas_butyriciproducens_SRB_521_5_I__.RAST.CDS.1565 and Intestinimonas_butyriciproducens_SRB_521_5_I__.RAST.CDS.1564

9. anthranilate synthase 2, EC 4.1.3.27
   chorismate + Ammonium -> anthranilate + H2O + H+ + Pyruvate  (cytoplasm)
   Genes: Intestinimonas_butyriciproducens_SRB_521_5_I__.RAST.CDS.1570 and Intestinimonas_butyriciproducens_SRB_521_5_I__.RAST.CDS.1569

Subsystem: Tryptophan metabolism